Organism: Vanilla planifolia
Source: MapMan bin assignment (PLAZA 5.0)

Genes assigned to this bin (1):
- HPP92_017124

MapMan bin: Lipid metabolism > phytosterol biosynthesis > plant sterol pathway > sterol delta7 reductase
Identifier: 5.5.1.6
Parent bin: Lipid metabolism > phytosterol biosynthesis > plant sterol pathway
